Ubiquinone and other terpenoid-quinone biosynthesis in Lactococcus garvieae TB25
Subsystem of AGORA2 Lactococcus garvieae TB25, a genome-scale metabolic model of Lactococcus garvieae TB25, version 2.01. It holds 16 reactions and 10 genes.
Reactions are grouped by the subsystem they have in other AGORA2 strains.

- 2-Demethylmenaquinol 8 + S-Adenosyl-L-methionine → S-Adenosyl-L-homocysteine + H+ + Menaquinol 8 in the cytoplasm. S-adenosylmethione:2-demthylmenaquinole methyltransferase (menaquinone 8) (EC 2.1.1.163), no gene assigned.
- 2-Demethylmenaquinone 8 + S-Adenosyl-L-methionine ⇌ S-Adenosyl-L-homocysteine + H+ + Menaquinone 8 in the cytoplasm. S-adenosylmethione:2-demthylmenaquinone methyltransferase (menaquinone 8), encoded by 1091040.5.873.peg.
- chorismate ⇌ Isochorismate in the cytoplasm. isochorismate synthase (EC 5.4.99.6), encoded by 1091040.5.507.peg.
- 2-Oxoglutarate + H+ + Isochorismate → 2-Succinyl-5-enolpyruvyl-6-hydroxy-3-cyclohexene-1-carboxylate + CO2 in the cytoplasm. 2-succinyl-5-enolpyruvyl-6-hydroxy-3-cyclohexene-1-carboxylic-acid synthase (EC 2.2.1.9), encoded by 1091040.5.506.peg.
- 2-Succinyl-5-enolpyruvyl-6-hydroxy-3-cyclohexene-1-carboxylate → 2-Succinyl-6-hydroxy-2,4-cyclohexadiene-1-carboxylate + Pyruvate in the cytoplasm. 2-succinyl-6-hydroxy-2,4-cyclohexadiene-1-carboxylate synthase (EC 4.2.99.20), encoded by 1091040.5.505.peg.
- 2-Succinyl-6-hydroxy-2,4-cyclohexadiene-1-carboxylate → H2O + o-Succinylbenzoate in the cytoplasm. O-succinylbenzoate-CoA synthase (EC 4.2.1.-), encoded by 1091040.5.502.peg.
- ATP + CoA + o-Succinylbenzoate → AMP + Diphosphate + O-Succinylbenzoyl-CoA in the cytoplasm. o-succinylbenzoate-CoA ligase (EC 6.2.1.26), encoded by 1091040.5.503.peg.
- H+ + O-Succinylbenzoyl-CoA → 1,4-Dihydroxy-2-naphthoyl-CoA + H2O in the cytoplasm. 1,4-dihydroxy-2-naphthoyl-CoA synthase, encoded by KS7_RS0102595.
- 1,4-Dihydroxy-2-naphthoyl-CoA + H2O → CoA + 1,4-Dihydroxy-2-naphthoate + H+ in the cytoplasm. 1,4-dihydroxy-2-naphthoyl-CoA hydrolase, encoded by 1091040.5.501.peg.
- 1,4-Dihydroxy-2-naphthoate + all-trans-Octaprenyl diphosphate → 2-Demethylmenaquinone 8 + CO2 + H+ + Diphosphate in the cytoplasm. 1,4-dihydroxy-2-naphthoate octaprenyltransferase, encoded by 1091040.5.1842.peg.
- O-Succinylbenzoyl-CoA → CoA + 1,4-Dihydroxy-2-naphthoate in the cytoplasm. naphthoate synthase (EC 4.1.3.36), encoded by 1091040.5.504.peg.
- 2-Octaprenyl-6-methoxyphenol + 2 ATP + 3 H2O + NAD+ → 2-Octaprenyl-6-methoxy-1,4-benzoquinol + 2 ADP + 3 H+ + NADH + 2 phosphate in the cytoplasm. 2-octaprenyl-6-methoxyphenol hydroxylase (anaerobic) (EC 1.14.13.-), no gene assigned.
- 2-Octaprenyl-6-methoxy-1,4-benzoquinol + S-Adenosyl-L-methionine → 2-Octaprenyl-3-methyl-6-methoxy- 1,4-benzoquinol + S-Adenosyl-L-homocysteine + H+ in the cytoplasm. 2-Octaprenyl-6-methoxy-benzoquinol methylase (EC 2.1.1.201), no gene assigned.
- 2-Octaprenyl-3-methyl-6-methoxy- 1,4-benzoquinol + 2 ATP + 3 H2O + NAD+ → 2-Octaprenyl-3-methyl-5-hydroxy-6-methoxy-1,4-benzoquinol + 2 ADP + 3 H+ + NADH + 2 phosphate in the cytoplasm. 2-Octaprenyl-3-methyl-6-methoxy-1,4-benzoquinol hydroxylase (anaerobic) (EC 1.14.13.-), no gene assigned.
- 2-Octaprenyl-3-methyl-5-hydroxy-6-methoxy-1,4-benzoquinol + S-Adenosyl-L-methionine → S-Adenosyl-L-homocysteine + H+ + Ubiquinol-8 in the cytoplasm. 3-Dimethylubiquinonol 3-methyltransferase (EC 2.1.1.64), no gene assigned.
- 2-Octaprenylphenol + 2 ATP + 3 H2O + NAD+ → 2-Octaprenyl-6-hydroxyphenol + 2 ADP + 3 H+ + NADH + 2 phosphate in the cytoplasm. 2-Octaprenylphenol hydroxylase (anaerobic), no gene assigned.

Genes: 1091040.5.873.peg, 1091040.5.1842.peg, KS7_RS0102595, 1091040.5.507.peg, 1091040.5.501.peg, 1091040.5.504.peg, 1091040.5.506.peg, 1091040.5.505.peg, 1091040.5.503.peg, 1091040.5.502.peg